Reactions with no subsystem in Planktothrix mougeotii (part 2 of 3)
Subsystem of Planktothrix_mougeotii_NIVA-CYA_405_net_KBase_model (jackmeersman/ComputationalBiologyResearch), a genome-scale metabolic model of Planktothrix mougeotii. It holds 340 reactions and 320 genes.

- NADPH + H+ + 9-methyl-3-oxo-decanoyl-ACP <-> NADP + 9-methyl-3-hydroxy-decanoyl-ACP in the cytosol_0. 9-methyl-3-oxo-decanoyl-ACP:NADP+ oxidoreductase (EC 1.1.1.0), encoded by kb|g.215939.CDS.3546 or kb|g.215939.CDS.5057 or kb|g.215939.CDS.4540 or kb|g.215939.CDS.2776 or kb|g.215939.CDS.216.
- 9-methyl-3-hydroxy-decanoyl-ACP <-> H2O + 9-methyl-trans-dec-2-enoyl-ACP in the cytosol_0. 9-methyl-3-hydroxy-decanoyl-ACP hydro-lyase (EC 4.2.1.0), encoded by kb|g.215939.CDS.2194.
- NADH + H+ + 9-methyl-trans-dec-2-enoyl-ACP -> NAD + 9-methyl-decanoyl-ACP in the cytosol_0. 9-methyl-trans-dec-2-enoyl-ACP:NAD+ oxidoreductase (A-specific) (EC 1.3.1.0), encoded by kb|g.215939.CDS.4024.
- Malonyl-acyl-carrierprotein- + 9-methyl-decanoyl-ACP -> CO2 + ACP + 11-methyl-3-oxo-dodecanoyl-ACP in the cytosol_0. 9-methyl-decanoyl-ACP:malonyl-[acyl-carrier-protein] C-acyltransferase (decarboxylating) (EC 2.3.1.0), encoded by (kb|g.215939.CDS.793 or kb|g.215939.CDS.4810 or kb|g.215939.CDS.247) and (kb|g.215939.CDS.1575).
- NADPH + H+ + 11-methyl-3-oxo-dodecanoyl-ACP <-> NADP + 11-methyl-3-hydroxy-dodecanoyl-ACP in the cytosol_0. 11-methyl-3-oxo-dodecanoyl-ACP:NADP+ oxidoreductase (EC 1.1.1.0), encoded by kb|g.215939.CDS.3546 or kb|g.215939.CDS.4540 or kb|g.215939.CDS.5057 or kb|g.215939.CDS.2776 or kb|g.215939.CDS.216.
- 11-methyl-3-hydroxy-dodecanoyl-ACP <-> H2O + 11-methyl-trans-dodec-2-enoyl-ACP in the cytosol_0. 11-methyl-3-hydroxy-dodecanoyl-ACP hydro-lyase (EC 4.2.1.0), encoded by kb|g.215939.CDS.2194.
- NADH + H+ + 11-methyl-trans-dodec-2-enoyl-ACP -> NAD + 11-methyl-dodecanoyl-ACP in the cytosol_0. 11-methyl-trans-dodec-2-enoyl-ACP:NAD+ oxidoreductase (A-specific) (EC 1.3.1.0), encoded by kb|g.215939.CDS.4024.
- Malonyl-acyl-carrierprotein- + 11-methyl-dodecanoyl-ACP -> CO2 + ACP + 13-methyl-3-oxo-tetra-decanoyl-ACP in the cytosol_0. 11-methyl-dodecanoyl-ACP:malonyl-[acyl-carrier-protein] C-acyltransferase (decarboxylating) (EC 2.3.1.0), encoded by (kb|g.215939.CDS.1575) and (kb|g.215939.CDS.793 or kb|g.215939.CDS.4810 or kb|g.215939.CDS.247).
- NADPH + H+ + 13-methyl-3-oxo-tetra-decanoyl-ACP <-> NADP + 13-methyl-3-hydroxy-tetra-decanoyl-ACP in the cytosol_0. 13-methyl-3-oxo-tetra-decanoyl-ACP:NADP+ oxidoreductase (EC 1.1.1.0), encoded by kb|g.215939.CDS.5057 or kb|g.215939.CDS.4540 or kb|g.215939.CDS.3546 or kb|g.215939.CDS.216 or kb|g.215939.CDS.2776.
- 13-methyl-3-hydroxy-tetra-decanoyl-ACP <-> H2O + 13-methyl-trans-tetra-dec-2-enoyl-ACP in the cytosol_0. 13-methyl-3-hydroxy-tetra-decanoyl-ACP hydro-lyase (EC 4.2.1.0), encoded by kb|g.215939.CDS.2194.
- NADH + H+ + 13-methyl-trans-tetra-dec-2-enoyl-ACP -> NAD + 13-methyl-tetra-decanoyl-ACP in the cytosol_0. 13-methyl-trans-tetra-dec-2-enoyl-ACP:NAD+ oxidoreductase (A-specific) (EC 1.3.1.0), encoded by kb|g.215939.CDS.4024.
- Malonyl-acyl-carrierprotein- + 13-methyl-tetra-decanoyl-ACP -> CO2 + ACP + 15-methyl-3-oxo-hexa-decanoyl-ACP in the cytosol_0. 13-methyl-tetra-decanoyl-ACP:malonyl-[acyl-carrier-protein] C-acyltransferase (decarboxylating) (EC 2.3.1.0), encoded by (kb|g.215939.CDS.247 or kb|g.215939.CDS.793 or kb|g.215939.CDS.4810) and (kb|g.215939.CDS.1575).
- NADPH + H+ + 15-methyl-3-oxo-hexa-decanoyl-ACP <-> NADP + 15-methyl-3-hydroxy-hexa-decanoyl-ACP in the cytosol_0. 15-methyl-3-oxo-hexa-decanoyl-ACP:NADP+ oxidoreductase (EC 1.1.1.0), encoded by kb|g.215939.CDS.3546 or kb|g.215939.CDS.4540 or kb|g.215939.CDS.5057 or kb|g.215939.CDS.216 or kb|g.215939.CDS.2776.
- 15-methyl-3-hydroxy-hexa-decanoyl-ACP <-> H2O + 15-methyl-trans-hexa-dec-2-enoyl-ACP in the cytosol_0. 15-methyl-3-hydroxy-hexa-decanoyl-ACP hydro-lyase (EC 4.2.1.0), encoded by kb|g.215939.CDS.2194.
- NADH + H+ + 15-methyl-trans-hexa-dec-2-enoyl-ACP -> NAD + 15-methyl-hexa-decanoyl-ACP in the cytosol_0. 15-methyl-trans-hexa-dec-2-enoyl-ACP:NAD+ oxidoreductase (A-specific) (EC 1.3.1.0), encoded by kb|g.215939.CDS.4024.
- NADPH + H+ + 4-methyl-3-oxo-pentanoyl-ACP <-> NADP + 4-methyl-3-hydroxy-pentanoyl-ACP in the cytosol_0. 4-methyl-3-oxo-pentanoyl-ACP:NADP+ oxidoreductase (EC 1.1.1.0), encoded by kb|g.215939.CDS.3546 or kb|g.215939.CDS.4540 or kb|g.215939.CDS.5057 or kb|g.215939.CDS.216 or kb|g.215939.CDS.2776.
- 4-methyl-3-hydroxy-pentanoyl-ACP <-> H2O + 4-methyl-trans-pent-2-enoyl-ACP in the cytosol_0. 4-methyl-3-hydroxy-pentanoyl-ACP hydro-lyase (EC 4.2.1.0), encoded by kb|g.215939.CDS.2194.
- NADH + H+ + 4-methyl-trans-pent-2-enoyl-ACP -> NAD + 4-methyl-pentanoyl-ACP in the cytosol_0. 4-methyl-trans-pent-2-enoyl-ACP:NAD+ oxidoreductase (A-specific) (EC 1.3.1.0), encoded by kb|g.215939.CDS.4024.
- Malonyl-acyl-carrierprotein- + 4-methyl-pentanoyl-ACP -> CO2 + ACP + 6-methyl-3-oxo-heptanoyl-ACP in the cytosol_0. 4-methyl-pentanoyl-ACP:malonyl-[acyl-carrier-protein] C-acyltransferase (decarboxylating) (EC 2.3.1.0), encoded by (kb|g.215939.CDS.1575) and (kb|g.215939.CDS.247 or kb|g.215939.CDS.793 or kb|g.215939.CDS.4810).
- NADPH + H+ + 6-methyl-3-oxo-heptanoyl-ACP <-> NADP + 6-methyl-3-hydroxy-heptanoyl-ACP in the cytosol_0. 6-methyl-3-oxo-heptanoyl-ACP:NADP+ oxidoreductase (EC 1.1.1.0), encoded by kb|g.215939.CDS.5057 or kb|g.215939.CDS.4540 or kb|g.215939.CDS.3546 or kb|g.215939.CDS.216 or kb|g.215939.CDS.2776.
- 6-methyl-3-hydroxy-heptanoyl-ACP <-> H2O + 6-methyl-trans-hept-2-enoyl-ACP in the cytosol_0. 6-methyl-3-hydroxy-heptanoyl-ACP hydro-lyase (EC 4.2.1.0), encoded by kb|g.215939.CDS.2194.
- NADH + H+ + 6-methyl-trans-hept-2-enoyl-ACP -> NAD + 6-methyl-heptanoyl-ACP in the cytosol_0. 6-methyl-trans-hept-2-enoyl-ACP:NAD+ oxidoreductase (A-specific) (EC 1.3.1.0), encoded by kb|g.215939.CDS.4024.
- Malonyl-acyl-carrierprotein- + 6-methyl-heptanoyl-ACP -> CO2 + ACP + 8-methyl-3-oxo-nonanoyl-ACP in the cytosol_0. 6-methyl-heptanoyl-ACP:malonyl-[acyl-carrier-protein] C-acyltransferase (decarboxylating) (EC 2.3.1.0), encoded by (kb|g.215939.CDS.1575) and (kb|g.215939.CDS.4810 or kb|g.215939.CDS.793 or kb|g.215939.CDS.247).
- NADPH + H+ + 8-methyl-3-oxo-nonanoyl-ACP <-> NADP + 8-methyl-3-hydroxy-nonanoyl-ACP in the cytosol_0. 8-methyl-3-oxo-nonanoyl-ACP:NADP+ oxidoreductase (EC 1.1.1.0), encoded by kb|g.215939.CDS.5057 or kb|g.215939.CDS.4540 or kb|g.215939.CDS.3546 or kb|g.215939.CDS.2776 or kb|g.215939.CDS.216.
- 8-methyl-3-hydroxy-nonanoyl-ACP <-> H2O + 8-methyl-trans-non-2-enoyl-ACP in the cytosol_0. 8-methyl-3-hydroxy-nonanoyl-ACP hydro-lyase (EC 4.2.1.0), encoded by kb|g.215939.CDS.2194.
- NADH + H+ + 8-methyl-trans-non-2-enoyl-ACP -> NAD + 8-methyl-nonanoyl-ACP in the cytosol_0. 8-methyl-trans-non-2-enoyl-ACP:NAD+ oxidoreductase (A-specific) (EC 1.3.1.0), encoded by kb|g.215939.CDS.4024.
- Malonyl-acyl-carrierprotein- + 8-methyl-nonanoyl-ACP -> CO2 + ACP + 10-methyl-3-oxo-undecanoyl-ACP in the cytosol_0. 8-methyl-nonanoyl-ACP:malonyl-[acyl-carrier-protein] C-acyltransferase (decarboxylating) (EC 2.3.1.0), encoded by (kb|g.215939.CDS.4810 or kb|g.215939.CDS.793 or kb|g.215939.CDS.247) and (kb|g.215939.CDS.1575).
- NADPH + H+ + 10-methyl-3-oxo-undecanoyl-ACP <-> NADP + 10-methyl-3-hydroxy-undecanoyl-ACP in the cytosol_0. 10-methyl-3-oxo-undecanoyl-ACP:NADP+ oxidoreductase (EC 1.1.1.0), encoded by kb|g.215939.CDS.2776 or kb|g.215939.CDS.216 or kb|g.215939.CDS.4540 or kb|g.215939.CDS.5057 or kb|g.215939.CDS.3546.
- 10-methyl-3-hydroxy-undecanoyl-ACP <-> H2O + 10-methyl-trans-undec-2-enoyl-ACP in the cytosol_0. 10-methyl-3-hydroxy-undecanoyl-ACP hydro-lyase (EC 4.2.1.0), encoded by kb|g.215939.CDS.2194.
- NADH + H+ + 10-methyl-trans-undec-2-enoyl-ACP -> NAD + 10-methyl-undecanoyl-ACP in the cytosol_0. 10-methyl-trans-undec-2-enoyl-ACP:NAD+ oxidoreductase (A-specific) (EC 1.3.1.0), encoded by kb|g.215939.CDS.4024.
- Malonyl-acyl-carrierprotein- + 10-methyl-undecanoyl-ACP -> CO2 + ACP + 12-methyl-3-oxo-tridecanoyl-ACP in the cytosol_0. 10-methyl-undecanoyl-ACP:malonyl-[acyl-carrier-protein] C-acyltransferase (decarboxylating) (EC 2.3.1.0), encoded by (kb|g.215939.CDS.1575) and (kb|g.215939.CDS.247 or kb|g.215939.CDS.4810 or kb|g.215939.CDS.793).
- NADPH + H+ + 12-methyl-3-oxo-tridecanoyl-ACP <-> NADP + 12-methyl-3-hydroxy-tridecanoyl-ACP in the cytosol_0. 12-methyl-3-oxo-tridecanoyl-ACP:NADP+ oxidoreductase (EC 1.1.1.0), encoded by kb|g.215939.CDS.216 or kb|g.215939.CDS.2776 or kb|g.215939.CDS.3546 or kb|g.215939.CDS.5057 or kb|g.215939.CDS.4540.
- 12-methyl-3-hydroxy-tridecanoyl-ACP <-> H2O + 12-methyl-trans-tridec-2-enoyl-ACP in the cytosol_0. 12-methyl-3-hydroxy-tridecanoyl-ACP hydro-lyase (EC 4.2.1.0), encoded by kb|g.215939.CDS.2194.
- NADH + H+ + 12-methyl-trans-tridec-2-enoyl-ACP -> NAD + 12-methyl-tridecanoyl-ACP in the cytosol_0. 12-methyl-trans-tridec-2-enoyl-ACP:NAD+ oxidoreductase (A-specific) (EC 1.3.1.0), encoded by kb|g.215939.CDS.4024.
- Malonyl-acyl-carrierprotein- + 12-methyl-tridecanoyl-ACP -> CO2 + ACP + 14-methyl-3-oxo-pentadecanoyl-ACP in the cytosol_0. 12-methyl-tridecanoyl-ACP:malonyl-[acyl-carrier-protein] C-acyltransferase (decarboxylating) (EC 2.3.1.0), encoded by (kb|g.215939.CDS.247 or kb|g.215939.CDS.793 or kb|g.215939.CDS.4810) and (kb|g.215939.CDS.1575).
- NADPH + H+ + 14-methyl-3-oxo-pentadecanoyl-ACP <-> NADP + 14-methyl-3-hydroxy-pentadecanoyl-ACP in the cytosol_0. 14-methyl-3-oxo-pentadecanoyl-ACP:NADP+ oxidoreductase (EC 1.1.1.0), encoded by kb|g.215939.CDS.3546 or kb|g.215939.CDS.5057 or kb|g.215939.CDS.4540 or kb|g.215939.CDS.216 or kb|g.215939.CDS.2776.
- 14-methyl-3-hydroxy-pentadecanoyl-ACP <-> H2O + 14-methyl-trans-pentadec-2-enoyl-ACP in the cytosol_0. 14-methyl-3-hydroxy-pentadecanoyl-ACP hydro-lyase (EC 4.2.1.0), encoded by kb|g.215939.CDS.2194.
- NADH + H+ + 14-methyl-trans-pentadec-2-enoyl-ACP -> NAD + 14-methyl-pentadecanoyl-ACP in the cytosol_0. 14-methyl-trans-pentadec-2-enoyl-ACP:NAD+ oxidoreductase (A-specific) (EC 1.3.1.0), encoded by kb|g.215939.CDS.4024.
- NADPH + H+ + 4-methyl-3-oxo-hexanoyl-ACP <-> NADP + 4-methyl-3-hydroxy-hexanoyl-ACP in the cytosol_0. 4-methyl-3-oxo-hexanoyl-ACP:NADP+ oxidoreductase (EC 1.1.1.0), encoded by kb|g.215939.CDS.3546 or kb|g.215939.CDS.5057 or kb|g.215939.CDS.4540 or kb|g.215939.CDS.2776 or kb|g.215939.CDS.216.
- 4-methyl-3-hydroxy-hexanoyl-ACP <-> H2O + 4-methyl-trans-hex-2-enoyl-ACP in the cytosol_0. 4-methyl-3-hydroxy-hexanoyl-ACP hydro-lyase (EC 4.2.1.0), encoded by kb|g.215939.CDS.2194.
- NADH + H+ + 4-methyl-trans-hex-2-enoyl-ACP -> NAD + 4-methyl-hexanoyl-ACP in the cytosol_0. 4-methyl-trans-hex-2-enoyl-ACP:NAD+ oxidoreductase (A-specific) (EC 1.3.1.0), encoded by kb|g.215939.CDS.4024.
- Malonyl-acyl-carrierprotein- + 4-methyl-hexanoyl-ACP -> CO2 + ACP + 6-methyl-3-oxo-octanoyl-ACP in the cytosol_0. 4-methyl-hexanoyl-ACP:malonyl-[acyl-carrier-protein] C-acyltransferase (decarboxylating) (EC 2.3.1.0), encoded by (kb|g.215939.CDS.1575) and (kb|g.215939.CDS.247 or kb|g.215939.CDS.4810 or kb|g.215939.CDS.793).
- NADPH + H+ + 6-methyl-3-oxo-octanoyl-ACP <-> NADP + 6-methyl-3-hydroxy-octanoyl-ACP in the cytosol_0. 6-methyl-3-oxo-octanoyl-ACP:NADP+ oxidoreductase (EC 1.1.1.0), encoded by kb|g.215939.CDS.2776 or kb|g.215939.CDS.216 or kb|g.215939.CDS.3546 or kb|g.215939.CDS.5057 or kb|g.215939.CDS.4540.
- 6-methyl-3-hydroxy-octanoyl-ACP <-> H2O + 6-methyl-trans-oct-2-enoyl-ACP in the cytosol_0. 6-methyl-3-hydroxy-octanoyl-ACP hydro-lyase (EC 4.2.1.0), encoded by kb|g.215939.CDS.2194.
- NADH + H+ + 6-methyl-trans-oct-2-enoyl-ACP -> NAD + 6-methyl-octanoyl-ACP in the cytosol_0. 6-methyl-trans-oct-2-enoyl-ACP:NAD+ oxidoreductase (A-specific) (EC 1.3.1.0), encoded by kb|g.215939.CDS.4024.
- Malonyl-acyl-carrierprotein- + 6-methyl-octanoyl-ACP -> CO2 + ACP + 8-methyl-3-oxo-decanoyl-ACP in the cytosol_0. 6-methyl-octanoyl-ACP:malonyl-[acyl-carrier-protein] C-acyltransferase (decarboxylating) (EC 2.3.1.0), encoded by (kb|g.215939.CDS.1575) and (kb|g.215939.CDS.247 or kb|g.215939.CDS.4810 or kb|g.215939.CDS.793).
- NADPH + H+ + 8-methyl-3-oxo-decanoyl-ACP <-> NADP + 8-methyl-3-hydroxy-decanoyl-ACP in the cytosol_0. 8-methyl-3-oxo-decanoyl-ACP:NADP+ oxidoreductase (EC 1.1.1.0), encoded by kb|g.215939.CDS.4540 or kb|g.215939.CDS.5057 or kb|g.215939.CDS.3546 or kb|g.215939.CDS.216 or kb|g.215939.CDS.2776.
- 8-methyl-3-hydroxy-decanoyl-ACP <-> H2O + 8-methyl-trans-dec-2-enoyl-ACP in the cytosol_0. 8-methyl-3-hydroxy-decanoyl-ACP hydro-lyase (EC 4.2.1.0), encoded by kb|g.215939.CDS.2194.
- NADH + H+ + 8-methyl-trans-dec-2-enoyl-ACP -> NAD + 8-methyl-decanoyl-ACP in the cytosol_0. 8-methyl-trans-dec-2-enoyl-ACP:NAD+ oxidoreductase (A-specific) (EC 1.3.1.0), encoded by kb|g.215939.CDS.4024.
- Malonyl-acyl-carrierprotein- + 8-methyl-decanoyl-ACP -> CO2 + ACP + 10-methyl-3-oxo-dodecanoyl-ACP in the cytosol_0. 8-methyl-decanoyl-ACP:malonyl-[acyl-carrier-protein] C-acyltransferase (decarboxylating) (EC 2.3.1.0), encoded by (kb|g.215939.CDS.1575) and (kb|g.215939.CDS.247 or kb|g.215939.CDS.793 or kb|g.215939.CDS.4810).
- NADPH + H+ + 10-methyl-3-oxo-dodecanoyl-ACP <-> NADP + 10-methyl-3-hydroxy-dodecanoyl-ACP in the cytosol_0. 10-methyl-3-oxo-dodecanoyl-ACP:NADP+ oxidoreductase (EC 1.1.1.0), encoded by kb|g.215939.CDS.2776 or kb|g.215939.CDS.216 or kb|g.215939.CDS.3546 or kb|g.215939.CDS.5057 or kb|g.215939.CDS.4540.
- 10-methyl-3-hydroxy-dodecanoyl-ACP <-> H2O + 10-methyl-trans-dodec-2-enoyl-ACP in the cytosol_0. 10-methyl-3-hydroxy-dodecanoyl-ACP hydro-lyase (EC 4.2.1.0), encoded by kb|g.215939.CDS.2194.
- NADH + H+ + 10-methyl-trans-dodec-2-enoyl-ACP -> NAD + 10-methyl-dodecanoyl-ACP in the cytosol_0. 10-methyl-trans-dodec-2-enoyl-ACP:NAD+ oxidoreductase (A-specific) (EC 1.3.1.0), encoded by kb|g.215939.CDS.4024.
- Malonyl-acyl-carrierprotein- + 10-methyl-dodecanoyl-ACP -> CO2 + ACP + 12-methyl-3-oxo-tetra-decanoyl-ACP in the cytosol_0. 10-methyl-dodecanoyl-ACP:malonyl-[acyl-carrier-protein] C-acyltransferase (decarboxylating) (EC 2.3.1.0), encoded by (kb|g.215939.CDS.1575) and (kb|g.215939.CDS.247 or kb|g.215939.CDS.4810 or kb|g.215939.CDS.793).
- NADPH + H+ + 12-methyl-3-oxo-tetra-decanoyl-ACP <-> NADP + 12-methyl-3-hydroxy-tetra-decanoyl-ACP in the cytosol_0. 12-methyl-3-oxo-tetra-decanoyl-ACP:NADP+ oxidoreductase (EC 1.1.1.0), encoded by kb|g.215939.CDS.5057 or kb|g.215939.CDS.4540 or kb|g.215939.CDS.3546 or kb|g.215939.CDS.2776 or kb|g.215939.CDS.216.
- 12-methyl-3-hydroxy-tetra-decanoyl-ACP <-> H2O + 12-methyl-trans-tetra-dec-2-enoyl-ACP in the cytosol_0. 12-methyl-3-hydroxy-tetra-decanoyl-ACP hydro-lyase (EC 4.2.1.0), encoded by kb|g.215939.CDS.2194.
- NADH + H+ + 12-methyl-trans-tetra-dec-2-enoyl-ACP -> NAD + 12-methyl-tetra-decanoyl-ACP in the cytosol_0. 12-methyl-trans-tetra-dec-2-enoyl-ACP:NAD+ oxidoreductase (A-specific) (EC 1.3.1.0), encoded by kb|g.215939.CDS.4024.
- Malonyl-acyl-carrierprotein- + 12-methyl-tetra-decanoyl-ACP -> CO2 + ACP + 14-methyl-3-oxo-hexa-decanoyl-ACP in the cytosol_0. 12-methyl-tetra-decanoyl-ACP:malonyl-[acyl-carrier-protein] C-acyltransferase (decarboxylating) (EC 2.3.1.0), encoded by (kb|g.215939.CDS.1575) and (kb|g.215939.CDS.793 or kb|g.215939.CDS.4810 or kb|g.215939.CDS.247).
- NADPH + H+ + 14-methyl-3-oxo-hexa-decanoyl-ACP <-> NADP + 14-methyl-3-hydroxy-hexa-decanoyl-ACP in the cytosol_0. 14-methyl-3-oxo-hexa-decanoyl-ACP:NADP+ oxidoreductase (EC 1.1.1.0), encoded by kb|g.215939.CDS.216 or kb|g.215939.CDS.2776 or kb|g.215939.CDS.3546 or kb|g.215939.CDS.5057 or kb|g.215939.CDS.4540.
- 14-methyl-3-hydroxy-hexa-decanoyl-ACP <-> H2O + 14-methyl-trans-hexa-dec-2-enoyl-ACP in the cytosol_0. 14-methyl-3-hydroxy-hexa-decanoyl-ACP hydro-lyase (EC 4.2.1.0), encoded by kb|g.215939.CDS.2194.
- NADH + H+ + 14-methyl-trans-hexa-dec-2-enoyl-ACP -> NAD + 14-methyl-hexa-decanoyl-ACP in the cytosol_0. 14-methyl-trans-hexa-dec-2-enoyl-ACP:NAD+ oxidoreductase (A-specific) (EC 1.3.1.0), encoded by kb|g.215939.CDS.4024.
- CTP + 1,2-ditetradecanoyl-sn-glycerol 3-phosphate <-> PPi + H+ + CDP-1,2-ditetradecanoylglycerol in the cytosol_0. CDP-diacylglycerol synthetase (n-C14:0) (EC 2.7.7.41), encoded by kb|g.215939.CDS.4715.
- Glycerol-3-phosphate + CDP-1,2-ditetradecanoylglycerol <-> CMP + Phosphatidylglycerophosphate ditetradecanoyl in the cytosol_0. Phosphatidylglycerol synthase (n-C14:0) (EC 2.7.8.5), encoded by kb|g.215939.CDS.1515.
- ATP + 1,2-Diacyl-sn-glycerol ditetradecanoyl <-> ADP + 1,2-ditetradecanoyl-sn-glycerol 3-phosphate in the cytosol_0. diacylglycerol kinase (n-C14:0) (EC 2.7.1.107), encoded by kb|g.215939.CDS.306.
- H+ + Myristoyl-CoA + 1-tetradecanoyl-sn-glycerol 3-phosphate -> CoA + 1,2-ditetradecanoyl-sn-glycerol 3-phosphate in the cytosol_0. myristoyl-1-acylglycerol-3-phosphate O-acyltransferase (EC 2.3.1.51), encoded by kb|g.215939.CDS.3737 or kb|g.215939.CDS.3829.
- 24 UDP-N-acetylglucosamine + Anteisoheptadecanoyllipoteichoic acid (n=24), linked, unsubstituted <-> 24 UDP + Anteisoheptadecanoyllipoteichoic acid (n=24), linked, N-acetyl-D-glucosamine in the cytosol_0. anteisoheptadecanoyl-lipoteichoic acid synthesis (n=24), linked, N-acetylglucosamine substituted (EC 2.7.8.-), encoded by kb|g.215939.CDS.1085.
- Citrate <-> Isocitrate in the cytosol_0. citrate hydroxymutase (EC 4.2.1.3), encoded by kb|g.215939.CDS.882 or kb|g.215939.CDS.931.
- H2O + Cyanate -> Carbamate in the cytosol_0. carbamate hydro-lyase (EC 4.2.1.104), encoded by kb|g.215939.CDS.2974.
- -> DNA replication in the cytosol_0. DNA replication, encoded by (kb|g.215939.CDS.565) and (kb|g.215939.CDS.1547) and (kb|g.215939.CDS.1896 or kb|g.215939.CDS.5035 or kb|g.215939.CDS.1156) and (kb|g.215939.CDS.4383) and (kb|g.215939.CDS.3716 or kb|g.215939.CDS.3880) and (kb|g.215939.CDS.4792 or kb|g.215939.CDS.580) and (kb|g.215939.CDS.4571 or kb|g.215939.CDS.2452 or kb|g.215939.CDS.5075 or kb|g.215939.CDS.5111) and (kb|g.215939.CDS.395 or kb|g.215939.CDS.2985) and (kb|g.215939.CDS.1462) and (kb|g.215939.CDS.2757) and (kb|g.215939.CDS.5004 or kb|g.215939.CDS.4300) and (kb|g.215939.CDS.4132) and (kb|g.215939.CDS.627) and (kb|g.215939.CDS.4926 or kb|g.215939.CDS.1278) and (kb|g.215939.CDS.212).
- ATP + Guanidinoethyl methyl phosphate <-> ADP + H+ + N'-Phosphoguanidinoethyl methyl phosphate in the cytosol_0. ATP:guanidinoethyyl-methyl-phosphate phosphotransferase (EC 2.7.3.7), encoded by kb|g.215939.CDS.2509.
- Succinylbenzoyl-CoA -> CoA + 1-4-Dihydroxy-2-naphthoate in the cytosol_0. O-Succinylbenzoyl-CoA 1,4-dihydroxy-2-naphthoate-lyase (EC 4.1.3.36), encoded by kb|g.215939.CDS.3655.
- FADH2 + Ubiquinone-8 -> FAD + H+ + Ubiquinol-8 in the cytosol_0. succinate dehyrdogenase, encoded by (kb|g.215939.CDS.300) and (kb|g.215939.CDS.4110).
- H2O + LACT <-> D-Glucose + Galactose in the cytosol_0. Lactose galactohydrolase (EC 3.2.1.108, 3.2.1.23), encoded by ((kb|g.215939.CDS.4288)) or ((kb|g.215939.CDS.4288)).
- D-Glucose <-> D-Fructose in the cytosol_0. D glucose aldose ketose isomerase (EC 5.3.1.5), encoded by kb|g.215939.CDS.3563.
- ATP + D-Fructose <-> ADP + H+ + D-fructose-6-phosphate in the cytosol_0. ATP:D-fructose 6-phosphotransferase (EC 2.7.1.1, 2.7.1.4), encoded by kb|g.215939.CDS.3567 or kb|g.215939.CDS.3793.
- D-mannose-6-phosphate <-> D-fructose-6-phosphate in the cytosol_0. D mannose 6 phosphate aldose ketose isomerase (EC 5.3.1.8), encoded by kb|g.215939.CDS.1865.
- D-glucose-6-phosphate <-> D-fructose-6-phosphate in the cytosol_0. D glucose 6 phosphate aldose ketose isomerase (EC 5.3.1.9), encoded by kb|g.215939.CDS.3563.
- H2O + D-Fructose 2,6-bisphosphate <-> Phosphate + 2 H+ + D-fructose-6-phosphate in the cytosol_0. beta D fructose 2 6 bisphosphate 2 phosphohydrolase (EC 3.1.3.46), encoded by kb|g.215939.CDS.692.
- H2O + D-fructose-1-phosphate <-> Phosphate + D-Fructose in the cytosol_0. rxn12188 (EC 3.1.3.-, 3.1.3.68), encoded by kb|g.215939.CDS.1622.
- Maltose + Maltohexaose <-> D-Glucose + Maltoheptaose in the cytosol_0. Amylomaltase (maltohexaose) (EC 2.4.1.25), encoded by kb|g.215939.CDS.3314 or kb|g.215939.CDS.2581.
- H2O + GA1 <-> Galactose + GA2 in the cytosol_0. Gal beta1 3GalNAc beta1 4Gal beta1 4Glc beta1 1Cer galactohydrolase (EC 3.2.1.23), encoded by kb|g.215939.CDS.4288.
- ATP + Nucleoside phosphate <-> ADP + NDP in the cytosol_0. ATP:nucleoside-phosphate phosphotransferase (EC 2.7.4.4), encoded by kb|g.215939.CDS.2022.
- NAD + CoA + 3-Oxo-2-methylpropanoate <-> NADH + CO2 + Propionyl-CoA in the cytosol_0. 2-Methyl-3-oxopropanoate:NAD+ oxidoreductase (CoA-propanoylating) (EC 1.2.1.27), encoded by kb|g.215939.CDS.2130.
- NADP + 2,6-Dioxo-6-phenylhexanoate <-> NADPH + H+ + 2,6-Dioxo-6-phenylhexa-3-enoate in the cytosol_0. 2,6-dioxo-6-phenylhexanoate:NADP+ delta2-oxidoreductase (EC 1.3.1.40), encoded by kb|g.215939.CDS.2880.
- ATP + 1,2-Diacyl-sn-glycerol ditetradec-7-enoyl <-> ADP + 1,2-ditetradec-7-enoyl-sn-glycerol 3-phosphate in the cytosol_0. diacylglycerol kinase (n-C14:1) (EC 2.7.1.107), encoded by kb|g.215939.CDS.306.
- CTP + 1,2-ditetradec-7-enoyl-sn-glycerol 3-phosphate <-> PPi + H+ + CDP-1,2-ditetradec-7-enoylglycerol in the cytosol_0. CDP-diacylglycerol synthetase (n-C14:1) (EC 2.7.7.41), encoded by kb|g.215939.CDS.4715.
- Glycerol-3-phosphate + CDP-1,2-ditetradec-7-enoylglycerol <-> CMP + Phosphatidylglycerophosphate ditetradec-7-enoyl in the cytosol_0. Phosphatidylglycerol synthase (n-C14:1) (EC 2.7.8.5), encoded by kb|g.215939.CDS.1515.
- H2O + Glycerophosphoglycerol -> H+ + Glycerol-3-phosphate + Glycerol in the cytosol_0. Glycerophosphodiester phosphodiesterase (Glycerophosphoglycerol) (EC 3.1.4.46), encoded by kb|g.215939.CDS.3728.
- H+ + Glycerol-3-phosphate + Octadecanoyl-ACP -> ACP + 1-octadecanoyl-sn-glycerol 3-phosphate in the cytosol_0. glycerol-3-phosphate acyltransferase (C18:0) (EC 2.3.1.15), encoded by (kb|g.215939.CDS.1381) and (kb|g.215939.CDS.817).
- 2 H+ + Octadecanoyl-ACP + 1-octadecanoyl-sn-glycerol 3-phosphate -> ACP + 1,2-dioctadecanoyl-sn-glycerol 3-phosphate in the cytosol_0. 1-octadecanoyl-sn-glycerol 3-phosphate O-acyltransferase (n-C18:0) (EC 2.3.1.51), encoded by kb|g.215939.CDS.3737 or kb|g.215939.CDS.3829.
- Glycerol-3-phosphate + CDP-1,2-dihexadecanoylglycerol <-> CMP + Phosphatidylglycerophosphate dihexadecanoyl in the cytosol_0. Phosphatidylglycerol synthase (n-C16:0) (EC 2.7.8.5), encoded by kb|g.215939.CDS.1515.
- Glycerol-3-phosphate + CDP-1,2-dioctadec-11-enoylglycerol <-> CMP + Phosphatidylglycerophosphate dioctadec-11-enoyl in the cytosol_0. Phosphatidylglycerol synthase (n-C18:1) (EC 2.7.8.5), encoded by kb|g.215939.CDS.1515.
- Glycerol-3-phosphate + Dodecanoyl-ACP -> ACP + 1-dodecanoyl-sn-glycerol 3-phosphate in the cytosol_0. glycerol-3-phosphate acyltransferase (C12:0) (EC 2.3.1.15), encoded by (kb|g.215939.CDS.1381) and (kb|g.215939.CDS.817).
- H+ + Dodecanoyl-ACP + 1-dodecanoyl-sn-glycerol 3-phosphate -> ACP + 1,2-didodecanoyl-sn-glycerol 3-phosphate in the cytosol_0. 1-tetradecanoyl-sn-glycerol 3-phosphate O-acyltransferase (n-C12:0) (EC 2.3.1.51), encoded by kb|g.215939.CDS.3737 or kb|g.215939.CDS.3829.
- CTP + 1,2-didodecanoyl-sn-glycerol 3-phosphate <-> PPi + H+ + CDP-1,2-didodecanoylglycerol in the cytosol_0. CDP-diacylglycerol synthetase (n-C12:0) (EC 2.7.7.41), encoded by kb|g.215939.CDS.4715.
- Glycerol-3-phosphate + CDP-1,2-didodecanoylglycerol <-> CMP + Phosphatidylglycerophosphate didodecanoyl in the cytosol_0. Phosphatidylglycerol synthase (n-C12:0) (EC 2.7.8.5), encoded by kb|g.215939.CDS.1515.
- ATP + 1,2-Diacyl-sn-glycerol didodecanoyl <-> ADP + 1,2-didodecanoyl-sn-glycerol 3-phosphate in the cytosol_0. diacylglycerol kinase (n-C12:0) (EC 2.7.1.107), encoded by kb|g.215939.CDS.306.
- Glycerol-3-phosphate + Myristoyl-ACP -> ACP + 1-tetradecanoyl-sn-glycerol 3-phosphate in the cytosol_0. glycerol-3-phosphate acyltransferase (C14:0) (EC 2.3.1.15), encoded by (kb|g.215939.CDS.1381) and (kb|g.215939.CDS.817).
- 2 H+ + Glycerol-3-phosphate + Octadecenoyl-ACP -> ACP + 1-octadec-11-enoyl-sn-glycerol 3-phosphate in the cytosol_0. glycerol-3-phosphate acyltransferase (C18:1) (EC 2.3.1.15), encoded by (kb|g.215939.CDS.817) and (kb|g.215939.CDS.1381).
- H+ + Octadecenoyl-ACP + 1-octadec-11-enoyl-sn-glycerol 3-phosphate -> ACP + 1,2-dioctadec-11-enoyl-sn-glycerol 3-phosphate in the cytosol_0. 1-octadec-7-enoyl-sn-glycerol 3-phosphate O-acyltransferase (n-C18:1) (EC 2.3.1.51), encoded by kb|g.215939.CDS.3829 or kb|g.215939.CDS.3737.
- ATP + 1,2-Diacyl-sn-glycerol dioctadec-11-enoyl <-> ADP + 1,2-dioctadec-11-enoyl-sn-glycerol 3-phosphate in the cytosol_0. diacylglycerol kinase (n-C18:1) (EC 2.7.1.107), encoded by kb|g.215939.CDS.306.
- CTP + 1,2-dioctadec-11-enoyl-sn-glycerol 3-phosphate <-> PPi + H+ + CDP-1,2-dioctadec-11-enoylglycerol in the cytosol_0. CDP-diacylglycerol synthetase (n-C18:1) (EC 2.7.7.41), encoded by kb|g.215939.CDS.4715.
- 2 H+ + Glycerol-3-phosphate + Tetradecenoyl-ACP -> ACP + 1-tetradec-7-enoyl-sn-glycerol 3-phosphate in the cytosol_0. glycerol-3-phosphate acyltransferase (C14:1) (EC 2.3.1.15), encoded by (kb|g.215939.CDS.1381) and (kb|g.215939.CDS.817).
- H+ + Tetradecenoyl-ACP + 1-tetradec-7-enoyl-sn-glycerol 3-phosphate -> ACP + 1,2-ditetradec-7-enoyl-sn-glycerol 3-phosphate in the cytosol_0. 1-tetradec-7-enoyl-sn-glycerol 3-phosphate O-acyltransferase (n-C14:1) (EC 2.3.1.51), encoded by kb|g.215939.CDS.3737 or kb|g.215939.CDS.3829.
- H+ + Glycerol-3-phosphate + Palmitoyl-CoA -> CoA + 1-hexadecanoyl-sn-glycerol 3-phosphate in the cytosol_0. glycerol 3 phosphate acyl coa acyltransferase 16 0 (EC 2.3.1.15), encoded by (kb|g.215939.CDS.1381) and (kb|g.215939.CDS.817).
- H+ + Palmitoyl-ACP + 1-hexadecanoyl-sn-glycerol 3-phosphate -> ACP + 1,2-dihexadecanoyl-sn-glycerol 3-phosphate in the cytosol_0. 1-hexadecanoyl-sn-glycerol 3-phosphate O-acyltransferase (n-C16:0) (EC 2.3.1.51), encoded by kb|g.215939.CDS.3737 or kb|g.215939.CDS.3829.
- ATP + 1,2-Diacyl-sn-glycerol dihexadecanoyl <-> ADP + 1,2-dihexadecanoyl-sn-glycerol 3-phosphate in the cytosol_0. diacylglycerol kinase (n-C16:0) (EC 2.7.1.107), encoded by kb|g.215939.CDS.306.
- CTP + 1,2-dihexadecanoyl-sn-glycerol 3-phosphate <-> PPi + H+ + CDP-1,2-dihexadecanoylglycerol in the cytosol_0. CDP-diacylglycerol synthetase (n-C16:0) (EC 2.7.7.41), encoded by kb|g.215939.CDS.4715.
- Palmitoyl-CoA + 1-hexadecanoyl-sn-glycerol 3-phosphate -> CoA + 1,2-dihexadecanoyl-sn-glycerol 3-phosphate in the cytosol_0. palmitoyl-1-acylglycerol-3-phosphate O-acyltransferase (EC 2.3.1.51), encoded by kb|g.215939.CDS.3737 or kb|g.215939.CDS.3829.
- 2 H+ + Glycerol-3-phosphate + Hexadecenoyl-ACP -> ACP + 1-hexadec-9-enoyl-sn-glycerol 3-phosphate in the cytosol_0. glycerol-3-phosphate acyltransferase (C16:1) (EC 2.3.1.15), encoded by (kb|g.215939.CDS.1381) and (kb|g.215939.CDS.817).
- H+ + Hexadecenoyl-ACP + 1-hexadec-9-enoyl-sn-glycerol 3-phosphate -> ACP + 1,2-dihexadec-9-enoyl-sn-glycerol 3-phosphate in the cytosol_0. 1-hexadec-7-enoyl-sn-glycerol 3-phosphate O-acyltransferase (n-C16:1) (EC 2.3.1.51), encoded by kb|g.215939.CDS.3829 or kb|g.215939.CDS.3737.
- CTP + 1,2-dihexadec-9-enoyl-sn-glycerol 3-phosphate <-> PPi + H+ + CDP-1,2-dihexadec-9-enoylglycerol in the cytosol_0. CDP-diacylglycerol synthetase (n-C16:1) (EC 2.7.7.41), encoded by kb|g.215939.CDS.4715.
- Glycerol-3-phosphate + CDP-1,2-dihexadec-9-enoylglycerol <-> CMP + Phosphatidylglycerophosphate dihexadec-9-enoyl in the cytosol_0. Phosphatidylglycerol synthase (n-C16:1) (EC 2.7.8.5), encoded by kb|g.215939.CDS.1515.
- ATP + 1,2-Diacyl-sn-glycerol dihexadec-9-enoyl <-> ADP + 1,2-dihexadec-9-enoyl-sn-glycerol 3-phosphate in the cytosol_0. diacylglycerol kinase (n-C16:1) (EC 2.7.1.107), encoded by kb|g.215939.CDS.306.
- 2 H+ + Glycerol-3-phosphate + Palmitoyl-ACP -> ACP + 1-hexadecanoyl-sn-glycerol 3-phosphate in the cytosol_0. glycerol-3-phosphate acyltransferase (C16:0) (EC 2.3.1.15), encoded by (kb|g.215939.CDS.817) and (kb|g.215939.CDS.1381).
- NADP + Thiomorpholine 3-carboxylate <-> NADPH + H+ + 3,4-Dehydrothiomorpholine-3-carboxylate in the cytosol_0. thiomorpholine-3-carboxylate:NADP+ 5,6-oxidoreductase (EC 1.5.1.25), encoded by kb|g.215939.CDS.4257.
- NAD + Thiomorpholine 3-carboxylate <-> NADH + H+ + 3,4-Dehydrothiomorpholine-3-carboxylate in the cytosol_0. thiomorpholine-3-carboxylate:NAD+ 5,6-oxidoreductase (EC 1.5.1.25), encoded by kb|g.215939.CDS.4257.
- O2 + FMNH2 + Sulfoacetate -> H2O + Glyoxalate + FMN + H+ + Sulfite in the cytosol_0. FMNH2-dependent monooxygenase (sulfoacetate), encoded by kb|g.215939.CDS.4793.
- H2O + NAD + Glyoxalate <-> NADH + 2 H+ + Oxalate in the cytosol_0. aldehyde dehydrogenase (glyoxylate, NAD), encoded by kb|g.215939.CDS.3698.